Glycolysis in Puniceicoccus CR14

Genome GCF_033100135.1 (Verrucomicrobiota); 11 of 18 orthologous groups present.

- Pgi, Glucose-6-phosphate isomerase (COG0166; EC 5.3.1.9): RZN69_RS06660 (WP_317835294.1, 524 aa)
- OxdD, Oxalate decarboxylase/archaeal phosphoglucose isomerase (COG2140; EC 5.3.1.9): RZN69_RS13705 (WP_317831650.1, 153 aa)
- PfkA, 6-phosphofructokinase, ATP- or PPi-dependent (COG0205; EC 2.7.1.11;EC 2.7.1.90): RZN69_RS04115 (WP_317834778.1, 420 aa), RZN69_RS05655 (WP_317835091.1, 409 aa)
- RbsK, 6-phosphofructokinase, ribokinase family (COG0524; EC 2.7.1.11): RZN69_RS00400 (WP_317834011.1, 320 aa), RZN69_RS12925 (WP_317831442.1, 300 aa), RZN69_RS12930 (WP_317831443.1, 332 aa), RZN69_RS13360 (WP_317831567.1, 340 aa), RZN69_RS15300 (WP_317832062.1, 288 aa), RZN69_RS18765 (WP_317832796.1, 372 aa), RZN69_RS20455 (WP_317833311.1, 365 aa)
- FbaB, Fructose bisphosphate aldolase, class IA (COG1830; EC 4.1.2.13): RZN69_RS05200 (WP_317834999.1, 370 aa)
- TpiA, Triosephosphate isomerase (COG0149; EC 5.3.1.1): RZN69_RS12185 (WP_317831243.1, 263 aa)
- GapA, Glyceraldehyde-3-phosphate dehydrogenase (COG0057; EC 1.2.1.12): RZN69_RS16055 (WP_317832253.1, 341 aa)
- Pgk, 3-phosphoglycerate kinase (COG0126; EC 2.7.2.3): RZN69_RS12180 (WP_317831242.1, 399 aa)
- GpmA, Phosphoglycerate mutase, BPG-dependent (COG0588; EC 5.4.2.11): RZN69_RS05235 (WP_317835006.1, 248 aa)
- Eno, Enolase (COG0148; EC 4.2.1.11): RZN69_RS04075 (WP_317834765.1, 436 aa)
- PykF, Pyruvate kinase (COG0469; EC 2.7.1.40): RZN69_RS11965 (WP_317831188.1, 477 aa)
Not found in this genome: Glk (COG0837), Hxk (COG5026), Pfk2 (COG4809), Fba (COG0191), Fba1 (COG3588), GpmI (COG0696), ApgM (COG3635)
